Riboflavin metabolism - Gemmata massiliana
KEGG pathway gms00740
Organism: Gemmata massiliana (Prokaryotes > Bacteria > Planctomycetota > Gemmata)
The steps and any description are KEGG's general ones. This genome's genes are matched to them by orthology.
Class: Metabolism > Metabolism of cofactors and vitamins

Riboflavin biosynthesis, plants and bacteria, GTP => riboflavin/FMN/FAD (module M00125, partly present)
Step 1: GTP => 2,5-Diamino-6-(5-phospho-D-ribosylamino)pyrimidin-4(3H)-one. GTP + 4 H2O <=> Formate + 2,5-Diamino-6-(5-phospho-D-ribosylamino)pyrimidin-4(3H)-one + 2 Orthophosphate (R00425, EC 3.5.4.25). Catalysed by 3,4-dihydroxy 2-butanone 4-phosphate synthase / GTP cyclohydrolase II: SOIL9_53990.
Step 2: 2,5-Diamino-6-(5-phospho-D-ribosylamino)pyrimidin-4(3H)-one => 5-Amino-6-(5'-phosphoribosylamino)uracil. 2,5-Diamino-6-(5-phospho-D-ribosylamino)pyrimidin-4(3H)-one + H2O <=> 5-Amino-6-(5'-phosphoribosylamino)uracil + Ammonia (R03459, EC 3.5.4.26). Catalysed by diaminohydroxyphosphoribosylaminopyrimidine deaminase / 5-amino-6-(5-phosphoribosylamino)uracil reductase: SOIL9_85160.
Step 3: 5-Amino-6-(5'-phosphoribosylamino)uracil => 5-Amino-6-(5'-phospho-D-ribitylamino)uracil. 5-Amino-6-(5'-phospho-D-ribitylamino)uracil + NADP+ <=> 5-Amino-6-(5'-phosphoribosylamino)uracil + NADPH + H+ (R03458, EC 1.1.1.193). Catalysed by diaminohydroxyphosphoribosylaminopyrimidine deaminase / 5-amino-6-(5-phosphoribosylamino)uracil reductase: SOIL9_85160.
Step 4: 5-Amino-6-(5'-phospho-D-ribitylamino)uracil => 5-Amino-6-(1-D-ribitylamino)uracil. Reaction R07280. No gene is listed for this step.
Step 5: New starting compound: D-Ribulose 5-phosphate => L-3,4-Dihydroxybutan-2-one 4-phosphate. D-Ribulose 5-phosphate <=> L-3,4-Dihydroxybutan-2-one 4-phosphate + Formate (R07281, EC 4.1.99.12). Catalysed by 3,4-dihydroxy 2-butanone 4-phosphate synthase / GTP cyclohydrolase II: SOIL9_53990.
Step 6: 5-Amino-6-(1-D-ribitylamino)uracil + L-3,4-Dihydroxybutan-2-one 4-phosphate => 6,7-Dimethyl-8-(D-ribityl)lumazine. 5-Amino-6-(1-D-ribitylamino)uracil + L-3,4-Dihydroxybutan-2-one 4-phosphate <=> 6,7-Dimethyl-8-(D-ribityl)lumazine + 2 H2O + Orthophosphate (R04457, EC 2.5.1.78). Catalysed by 6,7-dimethyl-8-ribityllumazine synthase: SOIL9_21550.
Step 7: 6,7-Dimethyl-8-(D-ribityl)lumazine => Riboflavin. 2 6,7-Dimethyl-8-(D-ribityl)lumazine <=> Riboflavin + 5-Amino-6-(1-D-ribitylamino)uracil (R00066, EC 2.5.1.9). Catalysed by riboflavin synthase: SOIL9_19910.
Step 8: Riboflavin => FMN. ATP + Riboflavin <=> ADP + FMN (R00549, EC 2.7.1.26). Catalysed by riboflavin kinase / FMN adenylyltransferase: SOIL9_73340.
Step 9: FMN => FAD. ATP + FMN <=> Diphosphate + FAD (R00161, EC 2.7.7.2). Catalysed by riboflavin kinase / FMN adenylyltransferase: SOIL9_73340.

Further reactions
  Dimethylallyl phosphate + Reduced FMN => Prenylated FMNH2. Dimethylallyl phosphate + Reduced FMN <=> Prenylated FMNH2 + Orthophosphate (R11225, EC 2.5.1.129). Catalysed by flavin prenyltransferase: SOIL9_29930.
  Dimethylallyl diphosphate => Dimethylallyl phosphate. Dimethylallyl diphosphate + H2O <=> Dimethylallyl phosphate + Orthophosphate (R12896, EC 3.6.1.-). Catalysed by ADP-ribose diphosphatase: SOIL9_54600.
